Biotin metabolism - Meiothermus ruber DSM 1279
KEGG pathway mrb00780
Organism: Meiothermus ruber DSM 1279 (Prokaryotes > Bacteria > Deinococcota > Meiothermus)
Derived from the reference map by orthology, which does not show that the pathway is active here.
Class: Metabolism > Metabolism of cofactors and vitamins

Biotin (vitamin H or vitamin B7) is the essential cofactor of biotin-dependent carboxylases, such as pyruvate carboxylase and acetyl-CoA carboxylase. Mammals cannot synthesize biotin, while in bacteria, fungi, and plants it is synthesized from pimelate thioester through different pathways. In E. coli and many organisms, pimelate thioester is derived from malonyl-ACP. The pathway starts with the methylation to malonyl-ACP methyl ester, followed by the fatty acid chain elongation cycle to form pimeloyl-ACP methyl ester, which is then demethylated to form pimeloyl-ACP. Pimeloyl-ACP is converted to biotin through the final four steps in the biotin bicyclic ring assembly, which are conserved among biotin-producing organisms. In B. subtilis, biotin is derived from pimeloyl-ACP formed by oxidative cleavage of long-chain acyl-ACPs. Some bacteria synthesize biotin from pimeloyl-CoA derived from pimelate. Biotin is covalently attached to biotin-dependent carboxylase by biotin protein ligase, also known as holocarboxylase synthase in mammals, to form an active holocarboxylase. After degradation of the biotinylated carboxylase into biocytin, it is further degraded by biotinidase to release free biotin, which is recycled in holocarboxylase synthesis. Biotin is catabolized by beta-oxidation of the valeric acid side chain or oxidation of sulfur in the heterocyclic ring.

## Pimeloyl-ACP biosynthesis, BioC-BioH pathway, malonyl-ACP => pimeloyl-ACP (module M00572, partly present)
(1) Malonyl-[acyl-carrier protein] => Malonyl-[acp] methyl ester. Reaction R09543. No gene is listed for this step.
(2) Malonyl-[acp] methyl ester => 3-Ketoglutaryl-[acp] methyl ester. Malonyl-[acp] methyl ester + Malonyl-[acyl-carrier protein] <=> 3-Ketoglutaryl-[acp] methyl ester + CO2 + Acyl-carrier protein (R10115, EC 2.3.1.179). Catalysed by 3-oxoacyl-[acyl-carrier-protein] synthase II: Mrub_0675.
(3) 3-Ketoglutaryl-[acp] methyl ester => 3-Hydroxyglutaryl-[acp] methyl ester. 3-Ketoglutaryl-[acp] methyl ester + NADPH + H+ <=> 3-Hydroxyglutaryl-[acp] methyl ester + NADP+ (R10116, EC 1.1.1.100). Catalysed by 3-oxoacyl-[acyl-carrier protein] reductase: Mrub_0664, Mrub_0679, Mrub_2561, Mrub_2311.
(4) 3-Hydroxyglutaryl-[acp] methyl ester => Enoylglutaryl-[acp] methyl ester. 3-Hydroxyglutaryl-[acp] methyl ester <=> Enoylglutaryl-[acp] methyl ester + H2O (R10117, EC 4.2.1.59). Catalysed by 3-hydroxyacyl-[acyl-carrier-protein] dehydratase: Mrub_2765.
(5) Enoylglutaryl-[acp] methyl ester => Glutaryl-[acp] methyl ester. Enoylglutaryl-[acp] methyl ester + NADPH + H+ <=> Glutaryl-[acp] methyl ester + NADP+ (R10118, EC 1.3.1.10). Catalysed by enoyl-[acyl-carrier protein] reductase I: Mrub_0266.
(6) Glutaryl-[acp] methyl ester => 3-Ketopimeloyl-[acp] methyl ester. Glutaryl-[acp] methyl ester + Malonyl-[acyl-carrier protein] <=> 3-Ketopimeloyl-[acp] methyl ester + CO2 + Acyl-carrier protein (R10119, EC 2.3.1.179). Catalysed by 3-oxoacyl-[acyl-carrier-protein] synthase II: Mrub_0675.
(7) 3-Ketopimeloyl-[acp] methyl ester => 3-Hydroxypimeloyl-[acp] methyl ester. 3-Ketopimeloyl-[acp] methyl ester + NADPH + H+ <=> 3-Hydroxypimeloyl-[acp] methyl ester + NADP+ (R10120, EC 1.1.1.100). Catalysed by 3-oxoacyl-[acyl-carrier protein] reductase: Mrub_0664, Mrub_0679, Mrub_2561, Mrub_2311.
(8) 3-Hydroxypimeloyl-[acp] methyl ester => Enoylpimeloyl-[acp] methyl ester. 3-Hydroxypimeloyl-[acp] methyl ester <=> Enoylpimeloyl-[acp] methyl ester + H2O (R10121, EC 4.2.1.59). Catalysed by 3-hydroxyacyl-[acyl-carrier-protein] dehydratase: Mrub_2765.
(9) Enoylpimeloyl-[acp] methyl ester => Pimeloyl-[acyl-carrier protein] methyl ester. Enoylpimeloyl-[acp] methyl ester + NADPH + H+ <=> Pimeloyl-[acyl-carrier protein] methyl ester + NADP+ (R10122, EC 1.3.1.10). Catalysed by enoyl-[acyl-carrier protein] reductase I: Mrub_0266.
(10) Pimeloyl-[acyl-carrier protein] methyl ester => Pimeloyl-[acyl-carrier protein]. Reaction R09725. No gene is listed for this step.

## Further reactions
* Biotin => Biotinyl-5'-AMP. ATP + Biotin <=> Diphosphate + Biotinyl-5'-AMP (R01074, EC 6.3.4.15). Catalysed by BirA family transcriptional regulator, biotin operon repressor / biotin---[acetyl-CoA-carboxylase] ligase: Mrub_2446.
* Biotinyl-5'-AMP => Holo-[carboxylase]. Biotinyl-5'-AMP + Apo-[carboxylase] <=> AMP + Holo-[carboxylase] (R05145, EC 6.3.4.15). Catalysed by BirA family transcriptional regulator, biotin operon repressor / biotin---[acetyl-CoA-carboxylase] ligase: Mrub_2446.

## Compounds on the reference map, across all species
L-Lysine; Urea; Biotin; 7,8-Diaminononanoate; Pimeloyl-CoA; 8-Amino-7-oxononanoate; Malonyl-[acyl-carrier protein]; Biotinyl-CoA; Dethiobiotin; Pimelate; Biocytin; Biotinyl-5'-AMP; Holo-[carboxylase]; Malonyl-[acp] methyl ester; Pimeloyl-[acyl-carrier protein]; Pimeloyl-[acyl-carrier protein] methyl ester; 3-Ketoglutaryl-[acp] methyl ester; 3-Hydroxyglutaryl-[acp] methyl ester; Enoylglutaryl-[acp] methyl ester; Glutaryl-[acp] methyl ester; 3-Ketopimeloyl-[acp] methyl ester; 3-Hydroxypimeloyl-[acp] methyl ester; Enoylpimeloyl-[acp] methyl ester; Bisnorbiotin; Tetranorbiotin; Biotin sulfoxide; Biotin sulfone; Long-chain acyl-[acyl-carrier protein]
